MapMan bin: RNA processing > RNA 3'-end processing > mRNA polyadenylation > Cleavage and Polyadenylation Specificity Factor (CPSF) complex > component CPSF30/Yth1
Species: Capsicum annuum
Database: MapMan bin assignment (PLAZA 5.0)
Identifier: 16.3.1.2.5
Parent bin: RNA processing > RNA 3'-end processing > mRNA polyadenylation > Cleavage and Polyadenylation Specificity Factor (CPSF) complex

Genes assigned to this bin (1):
- CAN.G660.45
